Organism: Triticum aestivum
Source: MapMan bin assignment (PLAZA 5.0)

Genes assigned to this bin (21):
LOC123055669, LOC123062345, LOC123071115, LOC123087340, LOC123093905, LOC123095632, LOC123105255, LOC123106070, LOC123113513, LOC123132824, LOC123136498, LOC123137750, LOC123149111, LOC123168888, LOC123182447, LOC543257, LOC543258, LOC543260, LOC543261, LOC543262, LOC543473

MapMan bin: Cytoskeleton organisation > microtubular network > alpha-beta-Tubulin heterodimer > component beta-Tubulin
Identifier: 20.1.1.2
Parent bin: Cytoskeleton organisation > microtubular network > alpha-beta-Tubulin heterodimer
